Organism: Medicago truncatula
Source: MapMan bin assignment (PLAZA 5.0)

Genes assigned to this bin (2):
- Medtr1g053160
- Medtr5g024900

MapMan bin: Redox homeostasis > thiol-based redox regulation > thioredoxin reductase activities > NADPH-dependent thioredoxin reductase
Identifier: 10.4.1.1
Parent bin: Redox homeostasis > thiol-based redox regulation > thioredoxin reductase activities
